Organism: Kribbella voronezhensis. Proteins placed by automatic annotation (unreviewed entries).

Sub-pathway: 2-hydroxy-3-oxobutyl phosphate from D-ribulose 5-phosphate
Step 1 of 1: 3,4-dihydroxy-2-butanone-4-phosphate synthase (EC 4.1.99.12); GTP cyclohydrolase II (EC 3.5.4.25). Genes: ribBA (EV138_5506, A0A4V3FKX8)
  D-ribulose 5-phosphate = (2S)-2-hydroxy-3-oxobutyl phosphate + formate + H(+) [RHEA:18457]
  GTP + 4 H2O = 2,5-diamino-6-hydroxy-4-(5-phosphoribosylamino)-pyrimidine + formate + 2 phosphate + 3 H(+) [RHEA:23704]

Sub-pathway: 5-amino-6-(D-ribitylamino)uracil from GTP
Step 2 of 4: diaminohydroxyphosphoribosylaminopyrimidine deaminase (EC 3.5.4.26); 5-amino-6-(5-phosphoribosylamino)uracil reductase (EC 1.1.1.193). Genes: EV138_5503 (A0A4R7THV7)
  2,5-diamino-6-hydroxy-4-(5-phosphoribosylamino)-pyrimidine + H2O + H(+) = 5-amino-6-(5-phospho-D-ribosylamino)uracil + NH4(+) [RHEA:21868]
  5-amino-6-(5-phospho-D-ribitylamino)uracil + NADP(+) = 5-amino-6-(5-phospho-D-ribosylamino)uracil + NADPH + H(+) [RHEA:17845]

Sub-pathway: riboflavin from 2-hydroxy-3-oxobutyl phosphate and 5-amino-6-(D-ribitylamino)uracil
Step 1 of 2: 6,7-dimethyl-8-ribityllumazine synthase (EC 2.5.1.78). Genes: ribH (EV138_5507, A0A4R7THY2)
  (2S)-2-hydroxy-3-oxobutyl phosphate + 5-amino-6-(D-ribitylamino)uracil = 6,7-dimethyl-8-(1-D-ribityl)lumazine + phosphate + 2 H2O + H(+) [RHEA:26152]

Pathway: riboflavin biosynthesis (cofactor biosynthesis) in Kribbella voronezhensis.
